Activation of pre-replication complex

Organism: Cajanus cajan
Source: Plant Reactome R-CCA-9645850

Inferred computationally, by protein orthology, from the curated rice pathway; names of forms and residue numbers follow that pathway's proteins.

Part of: G1/S transition

Steps in order:

Step 1: Association of TOPBP1 with CDC45
Inputs: C.cajan_38677 + C.cajan_33522
Outputs: TOPBP1:CDC45
Compartment: nucleoplasm
Where:
  TOPBP1:CDC45 = complex of C.cajan_38677, C.cajan_33522
Leads to: step 2

Step 2: Recruitment of CDC45
Inputs: MCM10:active pre-RC + TOPBP1:CDC45 [nucleoplasm]
Outputs: MCM10:active pre-RC:CDC45:TOPBP1 [nucleoplasm]
Where:
  MCM10:active pre-RC = complex of MCM2-7, origin of replication, C.cajan_32926, ORC1-6
  MCM2-7 = complex of C.cajan_04052, Ghost homologue of MCM3, C.cajan_21250, C.cajan_29906, C.cajan_27486, C.cajan_28154
  ORC1-6 = complex of C.cajan_13497, C.cajan_26318, C.cajan_21117, C.cajan_07594, C.cajan_18272, C.cajan_11805
  MCM10:active pre-RC:CDC45:TOPBP1 = complex of TOPBP1:CDC45, MCM10:active pre-RC
Leads to: step 3

Step 3: Association of RPA proteins with Pre-RC at origin
Inputs: MCM10:active pre-RC:CDC45:TOPBP1 + RPA-B + RPA-C
Outputs: MCM10:active pre-RC:CDC45:TOPBP1:RPA-BC
Compartment: nucleoplasm
Where:
  RPA-B = complex of C.cajan_02877, Homologues of RPA2A, C.cajan_08092
  Homologues of RPA2A = any of C.cajan_03655, C.cajan_04881
  RPA-C = complex of C.cajan_08092, Ghost homologue of RPA1C, Ghost homologue of RPA2C
  MCM10:active pre-RC:CDC45:TOPBP1:RPA-BC = complex of MCM10:active pre-RC:CDC45:TOPBP1, RPA-B, RPA-C
Leads to: step 5, step 4

Step 4: Binding of DNA polymerase epsilon at origin
Inputs: origin of replication + POLE
Outputs: POLE:origin complex
Compartment: nucleoplasm
Positive regulators: MCM10:active pre-RC:CDC45:TOPBP1:RPA-BC
Where:
  POLE = complex of Ghost homologue of POLE1, C.cajan_26169
  POLE:origin complex = complex of POLE, origin of replication
Leads to: step 5

Step 5: Binding of DNA polymerase alpha:primase at origin
Inputs: DNA polymerase alpha:primase + POLE:origin complex
Outputs: DNA polymerase alpha:primase:POLE:origin complex
Compartment: nucleoplasm
Where:
  DNA polymerase alpha:primase = complex of Homologues of POLA1, C.cajan_19344, Homologues of POLA3, Ghost homologue of POLA4
  Homologues of POLA1 = any of C.cajan_12751, C.cajan_48189
  Homologues of POLA3 = any of C.cajan_24254, C.cajan_34008
  DNA polymerase alpha:primase:POLE:origin complex = complex of Homologues of POLA1, C.cajan_19344, Homologues of POLA3, Ghost homologue of POLA4, 2 Ghost homologue of POLE1, Ghost homologue of POLE2, C.cajan_26169, origin of replication
Leads on, in another pathway, to: Synthesis of 6-10 nucelotide RNA primer at origin (in DNA replication Initiation)

Step 6: Displacement of CDC6 from pre-replication complex
Inputs: Pre-RC
Outputs: Origin:ORC:MCM2-7 + C.cajan_15167
Compartment: nucleoplasm
Where:
  Pre-RC = complex of 2 MCM2-7, ORC1-6, C.cajan_15167
  Origin:ORC:MCM2-7 = complex of 2 MCM2-7, Origin of replication:ORC1-6
  Origin of replication:ORC1-6 = complex of ORC1-6, origin of replication
Leads to: step 7

Step 7: Association of MCM10 with pre-replication complex
Inputs: Origin:ORC:MCM2-7 [nucleoplasm] + C.cajan_32926 [nucleoplasm]
Outputs: MCM10:active pre-RC

Participating genes (25): C.cajan_02877, C.cajan_03655, C.cajan_04052, C.cajan_04881, C.cajan_07594, C.cajan_08092, C.cajan_11805, C.cajan_12751, C.cajan_13497, C.cajan_15167, C.cajan_18272, C.cajan_19344, C.cajan_21117, C.cajan_21250, C.cajan_24254, C.cajan_26169, C.cajan_26318, C.cajan_27486, C.cajan_28154, C.cajan_29906, C.cajan_32926, C.cajan_33522, C.cajan_34008, C.cajan_38677, C.cajan_48189